# Protein modification > methylation > type-I arginine N-methyltransferase (PRMT10)

Organism: Zostera marina
Source: MapMan bin assignment (PLAZA 5.0)

Genes assigned to this bin (1):
- Zosma01g07830

Identifier: 18.10.2
Parent bin: Protein modification > methylation
